Glycolysis in Paracidovorax cattleyae

Class: Carbohydrate degradation. Proteins placed by automatic annotation (unreviewed entries).

Sub-pathway: D-glyceraldehyde 3-phosphate and glycerone phosphate from D-glucose
Step 2 of 4: glucose-6-phosphate isomerase (EC 5.3.1.9). Genes: pgi (SAMN04489708_11245, A0A1H0SEH0)
  alpha-D-glucose 6-phosphate = beta-D-fructose 6-phosphate [RHEA:11816]
Step 4 of 4: fructose-bisphosphate aldolase (EC 4.1.2.13). Genes: SAMN04489708_106135 (A0A1H0PGS6)
  beta-D-fructose 1,6-bisphosphate = D-glyceraldehyde 3-phosphate + dihydroxyacetone phosphate [RHEA:14729]

Sub-pathway: D-glyceraldehyde 3-phosphate from glycerone phosphate
Step 1 of 1: triose-phosphate isomerase (EC 5.3.1.1). Genes: tpiA (SAMN04489708_101137, A0A1H0K9N6)
  D-glyceraldehyde 3-phosphate = dihydroxyacetone phosphate [RHEA:18585]

Sub-pathway: pyruvate from D-glyceraldehyde 3-phosphate
Step 2 of 5: phosphoglycerate kinase (EC 2.7.2.3). Genes: pgk (SAMN04489708_1065, A0A1H0P5S9)
  (2R)-3-phosphoglycerate + ATP = (2R)-3-phospho-glyceroyl phosphate + ADP [RHEA:14801]
Step 3 of 5: phosphoglycerate mutase (2,3-diphosphoglycerate-dependent) (EC 5.4.2.11); phosphoglycerate mutase (2,3-diphosphoglycerate-independent) (EC 5.4.2.12). Genes: gpmA (SAMN04489708_11439, A0A1H0T628)
  (2R)-2-phosphoglycerate = (2R)-3-phosphoglycerate [RHEA:15901]
Step 4 of 5: phosphopyruvate hydratase (EC 4.2.1.11). Genes: eno (SAMN04489708_10176, A0A1H0K4J5)
  (2R)-2-phosphoglycerate = phosphoenolpyruvate + H2O [RHEA:10164]
Step 5 of 5: pyruvate kinase (EC 2.7.1.40). Genes: SAMN04489708_106130 (A0A1H0PF55)
  pyruvate + ATP = phosphoenolpyruvate + ADP + H(+) [RHEA:18157]
